DTDP-L-rhamnose biosynthesis in Amycolatopsis acidiphila

Class: Carbohydrate biosynthesis. Proteins placed by automatic annotation (unreviewed entries).

Member: dTDP-4-dehydrorhamnose 3,5-epimerase (EC 5.1.3.13). Genes: rfbC (FNH06_23765, A0A558A5T1)
  dTDP-4-dehydro-6-deoxy-alpha-D-glucose = dTDP-4-dehydro-beta-L-rhamnose [RHEA:16969]
Other members. Genes: rfbD (FNH06_30350, A0A558A0F7)
